# Propanoate metabolism - Flavobacterium sediminilitoris
KEGG pathway fsd00640
Organism: Flavobacterium sediminilitoris (Prokaryotes > Bacteria > Bacteroidota > Flavobacterium)
Derived from the reference map by orthology, which does not show that the pathway is active here.
Class: Metabolism > Carbohydrate metabolism

Propanoyl-CoA metabolism, propanoyl-CoA => succinyl-CoA (module M00741, partly present):
1. Propanoyl-CoA => (S)-Methylmalonyl-CoA. ATP + Propanoyl-CoA + HCO3- <=> ADP + Orthophosphate + (S)-Methylmalonyl-CoA (R01859, EC 6.4.1.3). Catalysed by propionyl-CoA carboxylase beta subunit: LXD69_17690.
2. (S)-Methylmalonyl-CoA <=> (R)-Methylmalonyl-CoA. (R)-Methylmalonyl-CoA <=> (S)-Methylmalonyl-CoA (R02765, EC 5.1.99.1). Catalysed by methylmalonyl-CoA/ethylmalonyl-CoA epimerase: mce (LXD69_04125).
3. (R)-Methylmalonyl-CoA <=> Succinyl-CoA (R00833, EC 5.4.99.2). Catalysed by methylmalonyl-CoA mutase: scpA (LXD69_09535), LXD69_09540.

Further reactions:
(Z)-But-2-ene-1,2,3-tricarboxylate <=> (2S,3R)-3-Hydroxybutane-1,2,3-tricarboxylate. (2S,3R)-3-Hydroxybutane-1,2,3-tricarboxylate <=> (Z)-But-2-ene-1,2,3-tricarboxylate + H2O (R04425, EC 4.2.1.99). Catalysed by aconitate hydratase A / 2-methylisocitrate dehydratase: LXD69_00070.
(2S,3R)-3-Hydroxybutane-1,2,3-tricarboxylate <=> Succinate. (2S,3R)-3-Hydroxybutane-1,2,3-tricarboxylate <=> Pyruvate + Succinate (R00409, EC 4.1.3.30). Catalysed by isocitrate/methylisocitrate lyase: aceA (LXD69_04285).
Propanoyl-CoA <=> Propionyladenylate. Propionyladenylate + CoA <=> AMP + Propanoyl-CoA (R00926, EC 6.2.1.1). Catalysed by acetyl-CoA synthetase: acs (LXD69_13820).
Propionyladenylate <=> Propanoate. ATP + Propanoate <=> Diphosphate + Propionyladenylate (R01354, EC 6.2.1.1). Catalysed by acetyl-CoA synthetase: acs.
Thiamin diphosphate + 2-Oxobutanoate => 2-(alpha-Hydroxypropyl)thiamine diphosphate. 2-Oxobutanoate + Thiamin diphosphate <=> 2-(alpha-Hydroxypropyl)thiamine diphosphate + CO2 (R10996, EC 1.2.4.4). Catalysed by 2-oxoisovalerate dehydrogenase E1 component: LXD69_15260.
2-(alpha-Hydroxypropyl)thiamine diphosphate + Enzyme N6-(lipoyl)lysine <=> Enzyme N6-(S-propyldihydrolipoyl)lysine + Thiamin diphosphate (R10997, EC 1.2.4.4). Catalysed by 2-oxoisovalerate dehydrogenase E1 component: LXD69_15260.
Enzyme N6-(dihydrolipoyl)lysine => Enzyme N6-(lipoyl)lysine. Enzyme N6-(dihydrolipoyl)lysine + NAD+ <=> Enzyme N6-(lipoyl)lysine + NADH + H+ (R07618, EC 1.8.1.4). Catalysed by dihydrolipoyl dehydrogenase: lpdA (LXD69_01280), lpdA (LXD69_13460).
Acetyl-CoA => Malonyl-CoA. ATP + Acetyl-CoA + HCO3- <=> ADP + Orthophosphate + Malonyl-CoA (R00742, EC 6.4.1.2). Catalysed by acetyl-CoA carboxylase, biotin carboxylase subunit: accC (LXD69_04080); acetyl-CoA carboxylase carboxyl transferase subunit alpha: LXD69_10935; acetyl-CoA carboxylase carboxyl transferase subunit beta: accD (LXD69_08010); acetyl-CoA carboxylase biotin carboxyl carrier protein: accB (LXD69_04085).
Succinate <=> Succinyl-CoA. ATP + Succinate + CoA <=> ADP + Orthophosphate + Succinyl-CoA (R00405, EC 6.2.1.5). Catalysed by succinyl-CoA synthetase alpha subunit: sucD (LXD69_14575); succinyl-CoA synthetase beta subunit: sucC (LXD69_12235).
Glycerone phosphate => Methylglyoxal. Glycerone phosphate <=> Methylglyoxal + Orthophosphate (R01016, EC 4.2.3.3). Catalysed by methylglyoxal synthase: LXD69_12575.
Methylglyoxal => Hydroxyacetone. Methylglyoxal + NADPH + H+ <=> Hydroxyacetone + NADP+ (R02528, EC 1.1.1.-). Catalysed by NADP-dependent alcohol dehydrogenase: LXD69_04590.
